UDP-α-D-glucuronate biosynthesis (from myo-inositol)

Organism: Brassica rapa FPsc
Source: Brapa_fpscCyc enzyme list, placed on PMN pathways by enzyme name (computationally predicted pathway/genome database)

Identifier: PWY-4841
Synonyms: UDP-D-GlcA biosynthesis; UDP-D-glucuronic acid biosynthesis; inositol oxidation pathway
Pathway class: Cyclitol Degradation; UDP-sugar Biosynthesis
Linked pathways: UDP-α-D-glucuronate -> UDP-α-D-galacturonate biosynthesis I (from UDP-D-glucuronate) -> UDP-α-D-xylose biosynthesis
Evidence in the reference record: experimental
References: PMID 14976233, 15660207, 11554483, 5570433

Summary (from the reference record of this pathway):
General Background In plants, a large amount of the cell-wall biomass is derived from the precursor UDP-glucuronate (UDP-GlcA) through the complex interconversion of nucleotide sugars (for review see [PMID 15134748]). UDP-GlcA is converted to a number of other sugars including UDP-galacturonate, UDP-xylose and UDP-arabinose. UDP-GlcA is synthesized in plants via two independent routes. The more predominant route involves the direct oxidation of UDP-glucose by UDP-glucose dehydrogenase (see UDP-α-D-glucose + H2O + 2 NAD+ => UDP-α-D-glucuronate + 2 NADH + 3 H+). A second pathway (this pathway) however has been described in plants and relies on the oxygenation of myo-inositol. Free myo-inositol is synthesized from glucose-6-phosphate, phytate or acquired from exogenous sources. Key Notes on the Enzymes: Within the inositol oxygenase pathway, myo-inositol is converted into free GlcA by myo-inositol oxygenase (MIOX, EC 1.13.99.1). This enzyme is a key committing step in the pathway as it catalyzes the thermodynamically irreversible oxygenative cleavage of myo-inositol to GlcA. The second step of the pathway involves the conversion of GlcA into GlcA 1-phosphate. This reaction is catalyzed by a glucuronokinase in the presence of ATP and Mg2+. This catalytic activity has been reported in several plants (for example, Zea mays, Nicotiana tabacum, and Glycine max ). It was first characterized in more detail only in Phaseolus aureus and Lilium longifolium [PMID 192151, 13661996], but work on the latter enzyme eventually allowed for the identification of a full-length functional glucuronokinase in Arabidopsis thaliana [PMID 19951951]. The last step of the pathway is catalyzed by enzymes with UDP-glucuronate pyrophosphate activity. One enzyme partially purified from barley seedlings was shown to catalyze the conversion of GlcA 1-phosphate into UDP-GlcA [PMID 5570433]. The study of this enzyme suggested that the production of UDP-GlcA from myo-inositol might be the predominant route in young barley seedlings. A second enzyme isolated from pea sprouts was also shown to catalyze this reaction. Interestingly, this enzyme was able to convert a wide range of monosaccharides 1-phosphate to their activated UDP-sugar form. This enzyme was postulated to be involved in the formation of UDP-sugars at the end of salvage pathways in higher plants [PMID 15326166].

Reaction steps:
1. dioxygen + myo-inositol => aldehydo-D-glucuronate + H+ + H2O (EC 1.13.99.1; MYO-INOSITOL-OXYGENASE-RXN)
   enzyme: myo-inositol oxygenase, encoded by Brara.K00154, Brara.F00978, Brara.G00088, Brara.B01258, Brara.I01140
2. D-glucopyranuronate + ATP => α-D-glucuronate 1-phosphate + ADP + H+ (EC 2.7.1.43; GLUCURONOKINASE-RXN)
   enzyme: glucuronokinase, encoded by Brara.C02936, Brara.J02013
3. H+ + α-D-glucuronate 1-phosphate + UTP <=> UDP-α-D-glucuronate + diphosphate (EC 2.7.7.44; 2.7.7.44-RXN)
   enzyme: glucuronate-1-phosphate uridylyltransferase, encoded by Brara.I04426

Genes (8): Brara.K00154, Brara.F00978, Brara.G00088, Brara.B01258, Brara.I01140, Brara.C02936, Brara.J02013, Brara.I04426
